# Multi-process regulation > SnRK1-kinase regulatory system > SnRK1-interacting factor (FLZ)

Organism: Oryza sativa ssp. japonica
Source: MapMan bin assignment (PLAZA 5.0)

Genes assigned to this bin (26):
LOC4324694, LOC4325352, LOC4326381, LOC4328466, LOC4329840, LOC4330358, LOC4330359, LOC4330745, LOC4331849, LOC4333657, LOC4336793, LOC4336794, LOC4336795, LOC4336796, LOC4336797, LOC4337981, LOC4339960, LOC4340530, LOC4342065, LOC4343901, LOC4345537, LOC4347137, LOC4348659, LOC9266865, LOC9272028,
Os02g0686700

Identifier: 27.3.3
Parent bin: Multi-process regulation > SnRK1-kinase regulatory system
